A KEGG organism pathway
Organism: Methylacidiphilum infernorum (Prokaryotes > Bacteria > Verrucomicrobiota > Methylacidiphilum)
Derived from the reference map by orthology, which does not show that the pathway is active here.

Reaction sequence 1 (genes listed for only part of it)
1) Sulfur-carrier protein => Adenylyl-[sulfur-carrier protein]. Reaction R07459. No gene is listed for this step.
2) Adenylyl-[sulfur-carrier protein] => Thiocarboxy-[sulfur-carrier protein]. Reaction R07461. No gene is listed for this step.
3) New starting compound: L-Tyrosine => Iminoglycine. L-Tyrosine + S-Adenosyl-L-methionine + Reduced acceptor <=> Iminoglycine + 4-Cresol + 5'-Deoxyadenosine + L-Methionine + Acceptor (R10246, EC 4.1.99.19). Catalysed by 2-iminoacetate synthase: thiH (Minf_2024).
4) 1-Deoxy-D-xylulose 5-phosphate + Iminoglycine + Thiocarboxy-[sulfur-carrier protein] => 2-[(2R,5Z)-2-Carboxy-4-methylthiazol-5(2H)-ylidene]ethyl phosphate. 1-Deoxy-D-xylulose 5-phosphate + Iminoglycine + Thiocarboxy-[sulfur-carrier protein] <=> 2-[(2R,5Z)-2-Carboxy-4-methylthiazol-5(2H)-ylidene]ethyl phosphate + Sulfur-carrier protein + 2 H2O (R10247, EC 2.8.1.10). Catalysed by thiazole synthase: thiG (Minf_2404).
5) 2-[(2R,5Z)-2-Carboxy-4-methylthiazol-5(2H)-ylidene]ethyl phosphate => 2-(2-Carboxy-4-methylthiazol-5-yl)ethyl phosphate. Reaction R09977. No gene is listed for this step.
6) New starting compound: Aminoimidazole ribotide => 4-Amino-2-methyl-5-(phosphooxymethyl)pyrimidine. Aminoimidazole ribotide + S-Adenosyl-L-methionine <=> 4-Amino-2-methyl-5-(phosphooxymethyl)pyrimidine + 5'-Deoxyadenosine + L-Methionine + Formate + CO (R03472, EC 4.1.99.17). Catalysed by phosphomethylpyrimidine synthase: thiC (Minf_0066).
7) 4-Amino-2-methyl-5-(phosphooxymethyl)pyrimidine => 4-Amino-5-hydroxymethyl-2-methylpyrimidine diphosphate. ATP + 4-Amino-2-methyl-5-(phosphooxymethyl)pyrimidine <=> ADP + 4-Amino-5-hydroxymethyl-2-methylpyrimidine diphosphate (R04509, EC 2.7.4.7). Catalysed by hydroxymethylpyrimidine/phosphomethylpyrimidine kinase: thiD (Minf_1574).
8) 4-Amino-5-hydroxymethyl-2-methylpyrimidine diphosphate + 2-(2-Carboxy-4-methylthiazol-5-yl)ethyl phosphate => Thiamin monophosphate. 4-Amino-5-hydroxymethyl-2-methylpyrimidine diphosphate + 2-(2-Carboxy-4-methylthiazol-5-yl)ethyl phosphate <=> Thiamin monophosphate + Diphosphate + CO2 (R10712, EC 2.5.1.3). Catalysed by thiamine-phosphate pyrophosphorylase: thiE (Minf_0367).
9) Thiamin monophosphate => Thiamin diphosphate. ATP + Thiamin monophosphate <=> ADP + Thiamin diphosphate (R00617, EC 2.7.4.16). Catalysed by thiamine-monophosphate kinase: thiL (Minf_0073).

Reaction sequence 2 (genes listed for only part of it)
1) 5-(2-Hydroxyethyl)-4-methylthiazole => 4-Methyl-5-(2-phosphooxyethyl)thiazole. Reaction R04448. No gene is listed for this step.
2) New starting compound: 4-Amino-5-hydroxymethyl-2-methylpyrimidine => 4-Amino-2-methyl-5-(phosphooxymethyl)pyrimidine. ATP + 4-Amino-5-hydroxymethyl-2-methylpyrimidine <=> ADP + 4-Amino-2-methyl-5-(phosphooxymethyl)pyrimidine (R03471, EC 2.7.1.49). Catalysed by hydroxymethylpyrimidine/phosphomethylpyrimidine kinase: thiD.
3) 4-Amino-2-methyl-5-(phosphooxymethyl)pyrimidine => 4-Amino-5-hydroxymethyl-2-methylpyrimidine diphosphate. Reaction R04509 (thiD), as in step 7 of reaction sequence 1.
4) 4-Amino-5-hydroxymethyl-2-methylpyrimidine diphosphate + 4-Methyl-5-(2-phosphooxyethyl)thiazole => Thiamin monophosphate. 4-Amino-5-hydroxymethyl-2-methylpyrimidine diphosphate + 4-Methyl-5-(2-phosphooxyethyl)thiazole <=> Diphosphate + Thiamin monophosphate (R03223, EC 2.5.1.3). Catalysed by thiamine-phosphate pyrophosphorylase: thiE.

Further reactions
  Thiamin diphosphate => Thiamin triphosphate. Thiamin diphosphate + ADP <=> Thiamin triphosphate + AMP (R11319, EC 2.7.4.3). Catalysed by adenylate kinase: adk (Minf_0822).
  D-Glyceraldehyde 3-phosphate + Pyruvate => 1-Deoxy-D-xylulose 5-phosphate. Pyruvate + D-Glyceraldehyde 3-phosphate <=> 1-Deoxy-D-xylulose 5-phosphate + CO2 (R05636, EC 2.2.1.7). Catalysed by 1-deoxy-D-xylulose-5-phosphate synthase: dxs (Minf_1537).
  [Enzyme]-cysteine + L-Cysteine => [Enzyme]-S-sulfanylcysteine. [Enzyme]-cysteine + L-Cysteine <=> [Enzyme]-S-sulfanylcysteine + L-Alanine (R07460, EC 2.8.1.7). Catalysed by cysteine desulfurase: nifS (Minf_0459), nifS (Minf_0967), nifS (Minf_1208), nifS (Minf_2476).

This pathway is Thiamine metabolism - Methylacidiphilum infernorum.
KEGG pathway min00730
Class: Metabolism > Metabolism of cofactors and vitamins
